Drought escape (DE) via ABA-dependent pathway

Organism: Corchorus capsularis
Source: Plant Reactome R-CCP-9928995

Inferred computationally, by protein orthology, from the curated rice pathway; names of forms and residue numbers follow that pathway's proteins.

Part of: Mild drought

Steps (the source gives no order; links and order are inferred where one step's product is used by another):

1. Expression of bZIP23 (ABA-dependent)
Outputs: Homologues of OsAREB8
Location: nucleoplasm
Positive regulators: ABA
Where:
  Homologues of OsAREB8 = any of CCACVL1_16966, CCACVL1_14010
  ABA = (+)-abscisate
Next: step 2

2. Expression of TOC1 (ABA-dependent)
Outputs: CCACVL1_06894
Location: nucleoplasm
Positive regulators: Homologues of OsAREB8

3. Expression of Ehd2 (ABA-dependent)
Outputs: CCACVL1_14931
Location: nucleoplasm

4. Expression of PhyB (ABA-dependent)
Outputs: CCACVL1_28594
Location: nucleoplasm
Inhibited by: ABA

Participating genes (5): CCACVL1_06894, CCACVL1_14010, CCACVL1_14931, CCACVL1_16966, CCACVL1_28594